Disease: primary ciliary dyskinesia 51
Species: Mus musculus
Database: Rat Genome Database disease ontology annotations
Description: A primary ciliary dyskinesia characterized by male infertility with markedly reduced progressive motility and multiple morphologic abnormalities of the flagella, chronic rhinosinusitis and bronchitis, and recurrent upper and lower respiratory infections that has material basis in homozygous or compound heterozygous mutation in the BRWD1 gene on chromosome 21q22. Situs abnormalities have been reported.
Identifier: DOID:0070764
Synonyms: BRWD1-related condition; CILD51
Parent terms: is a autosomal recessive disease; is a primary ciliary dyskinesia
Evidence codes: ISO sequence orthology

Genes annotated directly (1):
- Brwd1 (bromodomain and WD repeat domain containing 1): ISO from OMIM; ISO from ClinVar PMID:25741868
